# Spliceosome - Pieris napi (green-veined white)
KEGG pathway pnap03040
Organism: Pieris napi (green-veined white) (Eukaryotes > Animals > Insects > Lepidoptera)
Projected from a reference pathway through KEGG orthologs, so not all of it need apply to this organism.
Class: Genetic Information Processing > Transcription

After transcription, eukaryotic mRNA precursors contain protein-coding exons and noncoding introns. In the following splicing, introns are excised and exons are joined by a macromolecular complex, the spliceosome. The standard spliceosome is made up of five small nuclear ribonucleoproteins (snRNPs), U1, U2, U4, U5, and U6 snRNPs, and several spliceosome-associated proteins (SAPs). Spliceosomes are not a simple stable complex, but a dynamic family of particles that assemble on the mRNA precursor and help fold it into a conformation that allows transesterification to proceed. Various spliceosome forms (e.g. A-, B- and C-complexes) have been identified.

## Genes
125060054: U1 spliceosomal RNA [K14276]
125048506: U1 spliceosomal RNA [K14276]
125055659: U4 spliceosomal RNA [K14278]
125054953: U4 spliceosomal RNA [K14278]
125051442: U5 spliceosomal RNA [K14279]
125051443: U5 spliceosomal RNA [K14279]
Prp5 (125063472): probable ATP-dependent RNA helicase DDX46 [K12811; EC 5.6.2.7]
Hel25E (125058811): ATP-dependent RNA helicase WM6 [K12812; EC 5.6.2.7]
l(2)37Cb (125056886): pre-mRNA-splicing factor ATP-dependent RNA helicase DHX16 [K12813; EC 5.6.2.6]
l(1)G0007 (125048550): pre-mRNA-splicing factor ATP-dependent RNA helicase PRP16 [K12815; EC 5.6.2.6]
125052866: pre-mRNA-processing factor 17 [K12816]
Prp18 (125060227): pre-mRNA-splicing factor 18 [K12817]
pea (125049856): ATP-dependent RNA helicase DHX8 [K12818; EC 5.6.2.6]
Slu7 (125052224): pre-mRNA-splicing factor Slu7 [K12819]
Dhx15 (125058446): putative pre-mRNA-splicing factor ATP-dependent RNA helicase PRP1 [K12820; EC 5.6.2.6]
SmB (125056846): small nuclear ribonucleoprotein-associated protein B [K11086]
SmD1 (125058516): probable small nuclear ribonucleoprotein Sm D1 [K11087]
125061037: probable small nuclear ribonucleoprotein Sm D2 [K11096]
SmD2 (125063714): probable small nuclear ribonucleoprotein Sm D2 [K11096]
SmD3 (125059167): small nuclear ribonucleoprotein Sm D3 [K11088]
SmE (125048573): probable small nuclear ribonucleoprotein E [K11097]
SmF (125048789): small nuclear ribonucleoprotein F [K11098]
SNRPG (125059136): probable small nuclear ribonucleoprotein G [K11099]
snRNP-U1-70K (125061187): U1 small nuclear ribonucleoprotein 70 kDa [K11093]
snRNP-U1-C (125052826): U1 small nuclear ribonucleoprotein C [K11095]
Prp40 (125052175): pre-mRNA-processing factor 40 homolog A isoform X1 [K12821]
125057412: ATP-dependent RNA helicase dbp2-like isoform X1 [K12823; EC 5.6.2.7]
Rm62 (125048546): ATP-dependent RNA helicase p62 [K12823; EC 5.6.2.7]
125048858: ATP-dependent RNA helicase p62-like [K12823; EC 5.6.2.7]
125049010: DEAD-box ATP-dependent RNA helicase 20-like isoform X1 [K12823; EC 5.6.2.7]
U2A (125056163): U2 small nuclear ribonucleoprotein A' [K11092]
snf (125048771): U1 small nuclear ribonucleoprotein A [K11094]
Sf3a1 (125049494): splicing factor 3A subunit 1 [K12825]
Sf3a2 (125061582): splicing factor 3A subunit 2 [K12826]
noi (125060193): splicing factor 3A subunit 3 [K12827]
Sf3b1 (125052860): splicing factor 3B subunit 1 [K12828]
Sf3b2 (125054527): splicing factor 3B subunit 2-like [K12829]
Sf3b3 (125048642): splicing factor 3B subunit 3 isoform X1 [K12830]
Spx (125054158): splicing factor 3B subunit 4 [K12831]
Sf3b5 (125059544): splicing factor 3B subunit 5 [K12832]
Sf3b6 (125063632): splicing factor 3B subunit 6 [K12833]
Phf5a (125048960): PHD finger-like domain-containing protein 5A [K12834]
125048967: ATP-dependent RNA helicase DDX42 [K12835; EC 5.6.2.7]
U2af38 (125052602): splicing factor U2af 38 kDa subunit [K12836]
U2af50 (125049420): splicing factor U2AF 50 kDa subunit [K12837]
hfp (125050504): poly(U)-binding-splicing factor half pint isoform X1 [K12838]
Spf30 (125053204): survival of motor neuron-related-splicing factor 30 [K12839]
Spf45 (125053381): splicing factor 45 [K12840]
scaf6 (125051001): calcium homeostasis endoplasmic reticulum protein isoform X1 [K12841]
125059941: U2 snRNP-associated SURP motif-containing protein [K12842]
125055173: U6 snRNA-associated Sm-like protein LSm2 [K12621]
LSm3 (125063478): U6 snRNA-associated Sm-like protein LSm3 [K12622]
125061224: U6 snRNA-associated Sm-like protein LSm4 [K12623]
125049931: U6 snRNA-associated Sm-like protein LSm5 [K12624]
125053166: U6 snRNA-associated Sm-like protein LSm6 [K12625]
LSm7 (125060773): U6 snRNA-associated Sm-like protein LSm7 [K12626]
125060287: U6 snRNA-associated Sm-like protein LSm8 [K12627]
Prp3 (125058645): U4/U6 small nuclear ribonucleoprotein Prp3 [K12843]
U4-U6-60K (125058633): U4/U6 small nuclear ribonucleoprotein Prp4 [K12662]
125054606: peptidyl-prolyl cis-trans isomerase H [K09567; EC 5.2.1.8]
Prp31 (125053217): U4/U6 small nuclear ribonucleoprotein Prp31 [K12844]
hoip (125057260): NHP2-like protein 1 [K12845]
Usp39 (125056144): U4/U6.U5 tri-snRNP-associated protein 2 [K12847]
125052494: U4/U6.U5 tri-snRNP-associated protein 1 [K11984]
125056172: zinc finger matrin-type protein 2 [K12848]
Prp38 (125052876): pre-mRNA-splicing factor 38 [K12849]
125063252: pre-mRNA-splicing factor 38B isoform X1 [K12850]
125063453: 116 kDa U5 small nuclear ribonucleoprotein component [K12852]
l(3)72Ab (125058259): putative U5 small nuclear ribonucleoprotein 200 kDa helicase [K12854; EC 5.6.2.6]
Prp6 (125063548): pre-mRNA-processing factor 6 [K12855]
Prp8 (125049097): pre-mRNA-processing-splicing factor 8 [K12856]
125060699: U5 small nuclear ribonucleoprotein 40 kDa protein [K12857]
125050834: probable ATP-dependent RNA helicase DDX23 [K12858; EC 5.6.2.7]
Dim1 (125061808): thioredoxin-like protein 4A [K12859]
Prp19 (125049470): pre-mRNA-processing factor 19 [K10599; EC 2.3.2.27]
Cdc5 (125063345): cell division cycle 5-like protein [K12860]
BCAS2 (125055594): pre-mRNA-splicing factor SPF27 [K12861]
Tango4 (125058061): pleiotropic regulator 1 [K12862]
c12.1 (125056765): protein CWC15 homolog [K12863]
125061874: beta-catenin-like protein 1 [K12864]
125053992: heat shock protein 68-like [K03283]
125057797: heat shock protein 68-like [K03283]
125059453: heat shock protein 68-like [K03283]
125060305: heat shock protein 68-like [K03283]
125060341: heat shock protein 68-like [K03283]
Hsc70-4 (125063181): heat shock 70 kDa protein cognate 4 [K03283]
PQBP1 (125052298): polyglutamine-binding protein 1 [K12865]
Bx42 (125052556): puff-specific protein Bx42 [K06063]
fand (125055724): pre-mRNA-splicing factor syf1 homolog [K12867]
125060615: pre-mRNA-splicing factor Syf2 [K12868]
crn (125051663): protein crooked neck [K12869]
125056759: pre-mRNA-splicing factor ISY1 homolog [K12870]
Cypl (125062693): peptidyl-prolyl cis-trans isomerase-like 1 [K12733; EC 5.2.1.8]
cyp33 (125060439): peptidyl-prolyl cis-trans isomerase E [K09564; EC 5.2.1.8]
125053126: coiled-coil domain-containing protein 12 isoform X1 [K12871]
125050506: pre-mRNA-splicing factor RBM22 [K12872]
l(1)10Bb (125051000): protein BUD31 homolog [K12873]
125054872: RNA helicase aquarius [K12874]
eIF4AIII (125054278): eukaryotic initiation factor 4A-III [K13025; EC 5.6.2.7]
tsu (125057061): RNA-binding protein 8A [K12876]
mago (125060514): protein mago nashi [K12877]
Hpr1 (125048547): THO complex subunit 1 [K12878]
tho2 (125061220): THO complex subunit 2 isoform X1 [K12879]
tex (125063450): THO complex subunit 3 [K12880]
125048935: THO complex subunit 4-A-like [K12881]
Ref1 (125049090): THO complex subunit 4-A-like isoform X1 [K12881]
Cbp80 (125050697): nuclear cap-binding protein subunit 1 [K12882]
Cbp20 (125061902): nuclear cap-binding protein subunit 2 [K12883]
125049376: heterogeneous nuclear ribonucleoprotein 87F-like [K12741]
125049548: heterogeneous nuclear ribonucleoprotein A1-like isoform X1 [K12741]
HnRNP-K (125056625): heterogeneous nuclear ribonucleoprotein K isoform X1 [K12886]
SF2 (125055605): serine/arginine-rich splicing factor 1A [K12890]
SC35 (125057793): serine/arginine-rich splicing factor 2 isoform X1 [K12891]
B52 (125051554): serine-arginine protein 55 isoform X1 [K12893]
125055282: serine/arginine-rich splicing factor 7-like [K12896]
Rbp1 (125063524): RNA-binding protein 1 isoform X1 [K12896]
Tra2 (125049177): transformer-2 protein homolog alpha isoform X1 [K12897]
